Glyoxylate and dicarboxylate metabolism - Entomospira entomophila
KEGG pathway eet00630
Organism: Entomospira entomophila (Prokaryotes > Bacteria > Spirochaetota > Entomospira)
Genes are placed on KEGG's reference pathway by orthology. The organism may not use every step.
Only part of this genome's gene assignments is listed here.
Class: Metabolism > Carbohydrate metabolism

Reactions:
4-Hydroxy-2-oxoglutarate <=> Pyruvate + Glyoxylate (R00470, EC 4.1.3.42). Catalysed by 2-dehydro-3-deoxyphosphogluconate aldolase / (4S)-4-hydroxy-2-oxoglutarate aldolase: eda (PVA45_05850).
